# Styrene degradation - Ancylobacter novellus
KEGG pathway sno00643
Organism: Ancylobacter novellus (Prokaryotes > Bacteria > Alphaproteobacteria > Ancylobacter)
Derived from the reference map by orthology, which does not show that the pathway is active here.
Class: Metabolism > Xenobiotics biodegradation and metabolism

Reactions
* Acrylic acid => Propenoyl-CoA. Acetyl-CoA + Acrylic acid <=> Acetate + Propenoyl-CoA (R05509, EC 2.8.3.12). Catalysed by glutaconate CoA-transferase, subunit A: Snov_4228; glutaconate CoA-transferase, subunit B: Snov_4227.
* Acrylamide => Acrylic acid. Acrylic acid + Ammonia <=> Acrylamide + H2O (R05551, EC 3.5.1.4). Catalysed by amidase: Snov_3180, Snov_3613, Snov_4118, Snov_4130.
* 3-Vinylcatechol => 2-Hydroxy-6-oxoocta-2,4,7-trienoate. 3-Vinylcatechol + Oxygen <=> 2-Hydroxy-6-oxoocta-2,4,7-trienoate (R05404, EC 1.13.11.2). Catalysed by catechol 2,3-dioxygenase: Snov_2993.
* 2-Phenylacetamide => Phenylacetic acid. 2-Phenylacetamide + H2O <=> Phenylacetic acid + Ammonia (R02540, EC 3.5.1.4). Catalysed by amidase: Snov_3180, Snov_3613, Snov_4118, Snov_4130.
* Phenylacetonitrile => Phenylacetic acid. Phenylacetonitrile + 2 H2O <=> Phenylacetic acid + Ammonia (R07855, EC 3.5.5.1). Catalysed by nitrilase: Snov_3713.
